5,6,7,8-tetrahydromethanopterin biosynthesis in Candidatus Methanobinarius endosymbioticus

Class: Cofactor biosynthesis. Proteins placed by automatic annotation (unreviewed entries).

Member: 2-amino-4-hydroxy-6-hydroxymethyldihydropteridine diphosphokinase (EC 2.7.6.3). Genes: mptE (ALNOE001_10600, A0A366MD86)
  6-hydroxymethyl-7,8-dihydropterin + ATP = (7,8-dihydropterin-6-yl)methyl diphosphate + AMP + H(+) [RHEA:11412]
Member: GTP cyclohydrolase IV (EC 3.5.4.39). Genes: mptA (ALNOE001_20510, A0A366M808)
  GTP + H2O = 7,8-dihydroneopterin 2',3'-cyclic phosphate + formate + diphosphate + H(+) [RHEA:25860]
Member: beta-ribofuranosylphenol 5'-phosphate synthase (EC 2.4.2.54). Genes: ALNOE001_00840 (A0A366MG52)
  5-phospho-alpha-D-ribose 1-diphosphate + 4-hydroxybenzoate + H(+) = 4-(beta-D-ribofuranosyl)phenol 5'-phosphate + CO2 + diphosphate [RHEA:48556]
